A KEGG organism pathway
Organism: Parabacteroides distasonis (Prokaryotes > Bacteria > Bacteroidota > Parabacteroides)
Projected from a reference pathway through KEGG orthologs, so not all of it need apply to this organism.

Reactions
* L-Tyrosine <=> 3-(4-Hydroxyphenyl)pyruvate. L-Tyrosine + 2-Oxoglutarate <=> 3-(4-Hydroxyphenyl)pyruvate + L-Glutamate (R00734, EC 2.6.1.1, 2.6.1.9). Catalysed by aspartate aminotransferase: BDI_3491, BDI_2026; histidinol-phosphate aminotransferase: BDI_0968.
* Prephenate => 3-(4-Hydroxyphenyl)pyruvate. Prephenate + NAD+ <=> 3-(4-Hydroxyphenyl)pyruvate + CO2 + NADH + H+ (R01728, EC 1.3.1.12). Catalysed by prephenate dehydrogenase: BDI_1380.

Name of this pathway: Novobiocin biosynthesis - Parabacteroides distasonis
KEGG pathway pdi00401
Class: Metabolism > Biosynthesis of other secondary metabolites
